Carnitine biosynthesis in Sphenodon punctatus

Class: Amine and polyamine biosynthesis. Proteins placed by automatic annotation (unreviewed entries).

Member: trimethyllysine dioxygenase (EC 1.14.11.8). Genes: ENSSPUG00000018895.1 (A0A8D0HSD8)
  N(6),N(6),N(6)-trimethyl-L-lysine + 2-oxoglutarate + O2 = (3S)-3-hydroxy-N(6),N(6),N(6)-trimethyl-L-lysine + succinate + CO2 [RHEA:14181]
Member: gamma-butyrobetaine dioxygenase (EC 1.14.11.1). Genes: ENSSPUG00000003678.1 (A0A8D0GFW6)
  4-(trimethylamino)butanoate + 2-oxoglutarate + O2 = carnitine + succinate + CO2 [RHEA:24028]
